# Glycolysis / Gluconeogenesis - Xenorhabdus poinarii
KEGG pathway xpo00010
Organism: Xenorhabdus poinarii (Prokaryotes > Bacteria > Enterobacteria > Xenorhabdus)
Derived from the reference map by orthology, which does not show that the pathway is active here.
Class: Metabolism > Carbohydrate metabolism

Glycolysis is the process of converting glucose into pyruvate and generating small amounts of ATP (energy) and NADH (reducing power). It is a central pathway that produces important precursor metabolites: six-carbon compounds of glucose-6P and fructose-6P and three-carbon compounds of glycerone-P, glyceraldehyde-3P, glycerate-3P, phosphoenolpyruvate, and pyruvate. Acetyl-CoA, another important precursor metabolite, is produced by oxidative decarboxylation of pyruvate. When the enzyme genes of this pathway are examined in completely sequenced genomes, the reaction steps of three-carbon compounds from glycerone-P to pyruvate form a conserved core module, which is found in almost all organisms and which sometimes contains operon structures in bacterial genomes. Gluconeogenesis is a synthesis pathway of glucose from noncarbohydrate precursors. It is essentially a reversal of glycolysis with minor variations of alternative paths.

Glycolysis (Embden-Meyerhof pathway), glucose => pyruvate (module M00001, complete in this genome):
1. alpha-D-Glucose => alpha-D-Glucose 6-phosphate. ATP + alpha-D-Glucose <=> ADP + alpha-D-Glucose 6-phosphate (R01786, EC 2.7.1.2). Catalysed by glucokinase: glk (XPG1_3102).
2. alpha-D-Glucose 6-phosphate <=> D-Fructose 6-phosphate (R13199, EC 5.3.1.9). Catalysed by glucose-6-phosphate isomerase: pgi (XPG1_3122).
3. D-Fructose 6-phosphate => D-Fructose 1,6-bisphosphate. ATP + D-Fructose 6-phosphate <=> ADP + D-Fructose 1,6-bisphosphate (R00756, EC 2.7.1.11). Catalysed by 6-phosphofructokinase 1: pfkA (XPG1_3595).
4. D-Fructose 1,6-bisphosphate <=> Glycerone phosphate + D-Glyceraldehyde 3-phosphate (R01068, EC 4.1.2.13). Catalysed by fructose-bisphosphate aldolase, class II: fba (XPG1_0288); fructose-bisphosphate aldolase, class I: fbaB (XPG1_1439).
5. Glycerone phosphate <=> D-Glyceraldehyde 3-phosphate. D-Glyceraldehyde 3-phosphate <=> Glycerone phosphate (R01015, EC 5.3.1.1). Catalysed by triosephosphate isomerase (TIM): tpiA (XPG1_3592).
6. D-Glyceraldehyde 3-phosphate <=> 3-Phospho-D-glyceroyl phosphate. D-Glyceraldehyde 3-phosphate + Orthophosphate + NAD+ <=> 3-Phospho-D-glyceroyl phosphate + NADH + H+ (R01061, EC 1.2.1.12). Catalysed by glyceraldehyde 3-phosphate dehydrogenase (phosphorylating): gapA (XPG1_1626).
7. 3-Phospho-D-glyceroyl phosphate <=> 3-Phospho-D-glycerate. ATP + 3-Phospho-D-glycerate <=> ADP + 3-Phospho-D-glyceroyl phosphate (R01512, EC 2.7.2.3). Catalysed by phosphoglycerate kinase: pgk (XPG1_0287).
8. 3-Phospho-D-glycerate <=> 2-Phospho-D-glycerate. 2-Phospho-D-glycerate <=> 3-Phospho-D-glycerate (R01518, EC 5.4.2.11). Catalysed by 2,3-bisphosphoglycerate-dependent phosphoglycerate mutase: gpmA (XPG1_2337); 2,3-bisphosphoglycerate-dependent phosphoglycerate mutase: gpmB (XPG1_2811).
9. 2-Phospho-D-glycerate <=> Phosphoenolpyruvate. 2-Phospho-D-glycerate <=> Phosphoenolpyruvate + H2O (R00658, EC 4.2.1.11). Catalysed by enolase 1/2/3: eno (XPG1_0636).
10. Phosphoenolpyruvate => Pyruvate. ATP + Pyruvate <=> ADP + Phosphoenolpyruvate (R00200, EC 2.7.1.40). Catalysed by pyruvate kinase: pykF (XPG1_1574), pykA (XPG1_1802).

Gluconeogenesis, oxaloacetate => fructose-6P (module M00003, complete in this genome):
1. Oxaloacetate => Phosphoenolpyruvate. ATP + Oxaloacetate <=> ADP + Phosphoenolpyruvate + CO2 (R00341, EC 4.1.1.49). Catalysed by phosphoenolpyruvate carboxykinase (ATP): pckA (XPG1_0059).
2. Phosphoenolpyruvate <=> 2-Phospho-D-glycerate. Reaction R00658 (eno), as in step 9 of module M00001.
3. 2-Phospho-D-glycerate <=> 3-Phospho-D-glycerate. Reaction R01518 (gpmA, gpmB), as in step 8 of module M00001.
4. 3-Phospho-D-glycerate <=> 3-Phospho-D-glyceroyl phosphate. Reaction R01512 (pgk), as in step 7 of module M00001.
5. 3-Phospho-D-glyceroyl phosphate <=> D-Glyceraldehyde 3-phosphate. Reaction R01061 (gapA), as in step 6 of module M00001.
6. D-Glyceraldehyde 3-phosphate <=> Glycerone phosphate. Reaction R01015 (tpiA), as in step 5 of module M00001.
7. Glycerone phosphate + D-Glyceraldehyde 3-phosphate <=> D-Fructose 1,6-bisphosphate. Reaction R01068 (fba, fbaB), as in step 4 of module M00001.
8. D-Fructose 1,6-bisphosphate => D-Fructose 6-phosphate. D-Fructose 1,6-bisphosphate + H2O <=> D-Fructose 6-phosphate + Orthophosphate (R00762, EC 3.1.3.11). Catalysed by fructose-1,6-bisphosphatase I: fbp (XPG1_3411).

Pyruvate oxidation, pyruvate => acetyl-CoA (module M00307, complete in this genome):
1. Pyruvate + Thiamin diphosphate => 2-(alpha-Hydroxyethyl)thiamine diphosphate. Pyruvate + Thiamin diphosphate <=> 2-(alpha-Hydroxyethyl)thiamine diphosphate + CO2 (R00014, EC 1.2.4.1). Catalysed by pyruvate dehydrogenase E1 component: aceE (XPG1_0702).
2. 2-(alpha-Hydroxyethyl)thiamine diphosphate + Enzyme N6-(lipoyl)lysine <=> [Dihydrolipoyllysine-residue acetyltransferase] S-acetyldihydrolipoyllysine + Thiamin diphosphate (R03270, EC 1.2.4.1). Catalysed by pyruvate dehydrogenase E1 component: aceE.
3. [Dihydrolipoyllysine-residue acetyltransferase] S-acetyldihydrolipoyllysine <=> Acetyl-CoA + Enzyme N6-(dihydrolipoyl)lysine. Acetyl-CoA + Enzyme N6-(dihydrolipoyl)lysine <=> CoA + [Dihydrolipoyllysine-residue acetyltransferase] S-acetyldihydrolipoyllysine (R02569, EC 2.3.1.12). Catalysed by pyruvate dehydrogenase E2 component (dihydrolipoyllysine-residue acetyltransferase): aceF (XPG1_0703).
  Alternative to steps 1-3: Pyruvate => Acetyl-CoA. Pyruvate + CoA + NAD+ <=> Acetyl-CoA + CO2 + NADH + H+ (R00209, EC 1.2.1.104). Catalysed by pyruvate dehydrogenase E1 component: aceE; dihydrolipoyl dehydrogenase: lpdA (XPG1_0704); pyruvate dehydrogenase E2 component (dihydrolipoyllysine-residue acetyltransferase): aceF.
4. Enzyme N6-(dihydrolipoyl)lysine <=> Enzyme N6-(lipoyl)lysine. Enzyme N6-(dihydrolipoyl)lysine + NAD+ <=> Enzyme N6-(lipoyl)lysine + NADH + H+ (R07618, EC 1.8.1.4). Catalysed by dihydrolipoyl dehydrogenase: lpdA.

Further reactions:
  beta-D-Glucose => beta-D-Glucose 6-phosphate. ATP + beta-D-Glucose <=> ADP + beta-D-Glucose 6-phosphate (R01600, EC 2.7.1.2). Catalysed by glucokinase: glk.
  alpha-D-Glucose 6-phosphate <=> beta-D-Glucose 6-phosphate (R02739, EC 5.1.3.15, 5.3.1.9). Catalysed by glucose-6-phosphate 1-epimerase: yeaD (XPG1_1625); glucose-6-phosphate isomerase: pgi.
  alpha-D-Glucose 6-phosphate <=> beta-D-Fructose 6-phosphate (R02740, EC 5.3.1.9). Catalysed by glucose-6-phosphate isomerase: pgi.
  Pyruvate <=> Phosphoenolpyruvate. ATP + Pyruvate + H2O <=> AMP + Phosphoenolpyruvate + Orthophosphate (R00199, EC 2.7.9.2). Catalysed by pyruvate, water dikinase: ppsA (XPG1_1565).
  Acetate => Acetyl-CoA. ATP + Acetate + CoA <=> AMP + Diphosphate + Acetyl-CoA (R00235, EC 6.2.1.1). Catalysed by acetyl-CoA synthetase: acs (XPG1_0039).
  Acetaldehyde <=> Acetate. Acetaldehyde + NAD+ + H2O <=> Acetate + NADH + H+ (R00710, EC 1.2.1.3). Catalysed by aldehyde dehydrogenase (NAD+): aldA (XPG1_0638).
  Ethanol <=> Acetaldehyde. Ethanol + NAD+ <=> Acetaldehyde + NADH + H+ (R00754, EC 1.1.1.1). Catalysed by acetaldehyde dehydrogenase / alcohol dehydrogenase: adhE (XPG1_1648); alcohol dehydrogenase: yiaY (XPG1_2256).
  D-Glucose 1-phosphate => alpha-D-Glucose. D-Glucose 1-phosphate + H2O <=> alpha-D-Glucose + Orthophosphate (R00947, EC 3.1.3.10). Catalysed by glucose-1-phosphatase: yihX (XPG1_0189).
  D-Glucose 1-phosphate <=> alpha-D-Glucose 6-phosphate (R00959, EC 5.4.2.2). Catalysed by phosphoglucomutase: pgm (XPG1_2378).
  D-Glucose => alpha-D-Glucose 6-phosphate. Protein N(pi)-phospho-L-histidine + D-Glucose <=> Protein histidine + alpha-D-Glucose 6-phosphate (R02738, EC 2.7.1.199). Catalysed by sugar PTS system EIIA component: crr (XPG1_1144).
  Salicin => Salicin 6-phosphate. Protein N(pi)-phospho-L-histidine + Salicin <=> Protein histidine + Salicin 6-phosphate (R04394, EC 2.7.1.-). Catalysed by sugar PTS system EIIA component: crr.
  Arbutin => Arbutin 6-phosphate. Protein N(pi)-phospho-L-histidine + Arbutin <=> Protein histidine + Arbutin 6-phosphate (R05132, EC 2.7.1.-). Catalysed by sugar PTS system EIIA component: crr.

Modules complete in this genome:
  Glycolysis, core module involving three-carbon compounds (M00002)
  Gluconeogenesis, oxaloacetate => fructose-6P (M00003)
  Glycolysis (Embden-Meyerhof pathway), glucose => pyruvate (M00001)
  Pyruvate oxidation, pyruvate => acetyl-CoA (M00307)
